Processing of DNA double-strand break ends

Organism: Dictyostelium discoideum
Source: Reactome R-DDI-5693607

Inferred computationally, by protein orthology, from the curated human pathway; names of forms and residue numbers follow that pathway's proteins.

Part of: HDR through Homologous Recombination (HRR) or Single Strand Annealing (SSA)

PMID: 23468639, 19357644, 25558984, 21659603, 21240188, 25659039, 18171670, 25122754, 22231403, 21325134, 20965415

Steps in order:

(1) Initial resection of double-strand break ends
Reaction: DNA DSBs:p-MRN:p-S1981,Ac-K3016-ATM:KAT5:p-BRCA1-C complex + H2O -> dNTP + 3' short overhanging ssDNA-DSBs:p-MRN:p-S1981,Ac-K3016-ATM:KAT5:BRCA1-C complex
Takes place in: nucleoplasm
Enzyme or catalyst: DNA DSBs:p-MRN:p-S1981,Ac-K3016-ATM:KAT5:p-BRCA1-C complex, DNA endonuclease activity (active unit: mre11)
Where:
  DNA DSBs:p-MRN:p-S1981,Ac-K3016-ATM:KAT5:p-BRCA1-C complex = complex of BRCA1-C complex, DNA DSB:p-MRN:p-S1981,Ac-K3016-ATM:KAT5
  BRCA1-C complex = complex of p-5S-BRCA1:p-2T-BARD1, p-S327,T847,T859-RBBP8 homotetramer
  p-5S-BRCA1:p-2T-BARD1 = any of p-5S-BRCA1:p-2T-BARD1, K6PolyUb,p-5S-BRCA1:K6PolyUb,p-2T-BARD1
  K6PolyUb,p-5S-BRCA1:K6PolyUb,p-2T-BARD1 = complex of phospho-K6PolyUb,p-S988,S1387,S1423,S1457,S1524-BRCA1 (DDB_G0293300), phospho-K6PolyUb,p-T714,T734-BARD1 (DDB_G0279589)
  phospho-K6PolyUb,p-S988,S1387,S1423,S1457,S1524-BRCA1 (DDB_G0293300): with O-phospho-L-serine at 988, O-phospho-L-serine at 1387, O-phospho-L-serine at 1423, O-phospho-L-serine at 1457, O-phospho-L-serine at 1524, ubiquitinylated lysine
  phospho-K6PolyUb,p-T714,T734-BARD1 (DDB_G0279589): with ubiquitinylated lysine, O-phospho-L-threonine at 714, O-phospho-L-threonine at 734
  p-S327,T847,T859-RBBP8 homotetramer = complex of 4 Ghost homologue of p-S327,T847,T859-RBBP8
  DNA DSB:p-MRN:p-S1981,Ac-K3016-ATM:KAT5 = complex of KAT5 (DDB_G0279699), DNA DSBs:p-MRN, phospho-atr1
  DNA DSBs:p-MRN = complex of p-MRN, DNA double-strand break ends
  p-MRN = complex of Ghost homologue of p-S343-NBN, RAD50, mre11
  phospho-atr1: with O-phospho-L-serine at 1981, N6-acetyl-L-lysine at 3016
  dNTP = 2'-deoxyribonucleoside triphosphate
  3' short overhanging ssDNA-DSBs:p-MRN:p-S1981,Ac-K3016-ATM:KAT5:BRCA1-C complex = complex of 3' short overhanging ssDNA-DSBs:p-MRN:p-S1981,Ac-K3016-ATM:KAT5, BRCA1-C complex
  3' short overhanging ssDNA-DSBs:p-MRN:p-S1981,Ac-K3016-ATM:KAT5 = complex of KAT5 (DDB_G0279699), 3' short overhanging ssDNA-DSBs:p-MRN, phospho-atr1
  3' short overhanging ssDNA-DSBs:p-MRN = complex of p-MRN, 3' short overhanging ssDNA-DSBs
PMID: 19357644, 9705271, 11376695, 11139606, 12152085, 17965729
Leads to: step 2

(2) EXO1 or DNA2 in complex with BLM or WRN binds initially resected DNA DSBs along with BRIP1 recruitment
Reaction: EXO1,DNA2:BLM,WRN + 3' short overhanging ssDNA-DSBs:p-MRN:p-S1981,Ac-K3016-ATM:KAT5:BRCA1-C complex + phospho-BRIP1 -> 3' short overhanging ssDNA-DSBs:p-MRN:p-S1981,Ac-K3016-ATM:KAT5:BRCA1-C complex:EXO1,DNA2:BLM,WRN:p-S990,Ac-K1249-BRIP1
Takes place in: nucleoplasm
Where:
  EXO1,DNA2:BLM,WRN = any of DNA2:BLM:TOP3A:RMI1:RMI2, DNA2:WRN
  DNA2:BLM:TOP3A:RMI1:RMI2 = complex of DDB_G0274777, BLM:TOP3A:RMI1:RMI2
  BLM:TOP3A:RMI1:RMI2 = complex of RMI2 (DDB_G0290275), top3, BLM, Ghost homologue of RMI1
  DNA2:WRN = complex of WRN, DDB_G0274777
  phospho-BRIP1: with O-phospho-L-serine at 990, N6-acetyl-L-lysine at 1249
  3' short overhanging ssDNA-DSBs:p-MRN:p-S1981,Ac-K3016-ATM:KAT5:BRCA1-C complex:EXO1,DNA2:BLM,WRN:p-S990,Ac-K1249-BRIP1 = complex of EXO1,DNA2:BLM,WRN, 3' short overhanging ssDNA-DSBs:p-MRN:p-S1981,Ac-K3016-ATM:KAT5:BRCA1-C complex, phospho-BRIP1
PMID: 21052091, 14576433, 18805091, 18971343, 11301010, 22792074, 22024395, 21240188, 25122754, 21325134, 16153896
Leads to: step 3

(3) Long-range resection of DNA DSBs by EXO1 or DNA2
Reaction: H2O + 3' short overhanging ssDNA-DSBs:p-MRN:p-S1981,Ac-K3016-ATM:KAT5:BRCA1-C complex:EXO1,DNA2:BLM,WRN:p-S990,Ac-K1249-BRIP1 -> 3' overhanging ssDNA-DSBs:p-MRN:p-S1981,Ac-K3016-ATM:KAT5:BRCA1-C complex:EXO1,DNA2:BLM,WRN:p-S990,Ac-K1249-BRIP1 + dNTP
Takes place in: nucleoplasm
Enzyme or catalyst: 3' short overhanging ssDNA-DSBs:p-MRN:p-S1981,Ac-K3016-ATM:KAT5:BRCA1-C complex:EXO1,DNA2:BLM,WRN:p-S990,Ac-K1249-BRIP1, DNA nuclease activity
Where:
  3' overhanging ssDNA-DSBs:p-MRN:p-S1981,Ac-K3016-ATM:KAT5:BRCA1-C complex:EXO1,DNA2:BLM,WRN:p-S990,Ac-K1249-BRIP1 = complex of EXO1,DNA2:BLM,WRN, BRCA1-C complex, 3' overhanging ssDNA-DSBs:p-MRN:p-S1981,Ac-K3016-ATM:KAT5, phospho-BRIP1
  3' overhanging ssDNA-DSBs:p-MRN:p-S1981,Ac-K3016-ATM:KAT5 = complex of KAT5 (DDB_G0279699), 3' overhanging ssDNA-DSBs:p-MRN, phospho-atr1
  3' overhanging ssDNA-DSBs:p-MRN = complex of p-MRN, 3' overhanging DNA at resected DSB ends
PMID: 22021381, 21052091, 18805091, 18971343, 18923075, 11301010, 22792074, 21240188, 25122754, 21325134, 19419957, 16153896

Genes (12): BRIP1, DDB_G0274777, DDB_G0279589, DDB_G0279699, DDB_G0290275, DDB_G0293300, atr1, blm, mre11, rad50, top3, wrn